Organism: Canis lupus familiaris

Receptors in cell-cell communication lists:
- CD72: listed by ConnectomeDB2025; inferred from the human pair; PMID 11114375, 12882840, 17244710
- PLXNB1: listed by ConnectomeDB2025; inferred from the human pair; PMID 10520995, 11937491, 12198496, 17244710, 22189792
- PLXNB2: listed by ConnectomeDB2025; inferred from the human pair; PMID 15330859
- PTPRC: listed by ConnectomeDB2025; inferred from the human pair; PMID 8955171

Ligand: SEMA4D